Serine biosynthesis in Qiania dongpingensis NSJ-38

Genome GCF_014337195.1 (Clostridia); 3 of 4 orthologous groups present.

- SerA, Phosphoglycerate dehydrogenase (COG0111; EC 1.1.1.95): H9Q78_RS06110 (WP_249304303.1, 321 aa), H9Q78_RS06170 (WP_249304321.1, 318 aa), H9Q78_RS07305 (WP_249300571.1, 390 aa)
- SerC, Phosphoserine aminotransferase (COG1932; EC 2.6.1.52): H9Q78_RS07310 (WP_249300573.1, 361 aa)
- GlyA, Glycine/serine hydroxymethyltransferase (COG0112; EC 2.1.2.1): H9Q78_RS11560 (WP_249301880.1, 412 aa), H9Q78_RS14390 (WP_249304846.1, 423 aa)
Not found in this genome: SerB (COG0560)
